Nucleocytoplasmic transport - Chrysoperla carnea
KEGG pathway ccrn03013
Organism: Chrysoperla carnea (Eukaryotes > Animals > Insects > other Insecta)
Derived from the reference map by orthology, which does not show that the pathway is active here.
Class: Genetic Information Processing > Translation

The exchange of molecules between the nucleus and cytoplasm is mediated through nuclear pore complexes (NPCs) embedded in the nuclear envelope. The NPC is composed of highly conserved, distinct structural modules: the inner pore ring, the cytoplasmic and nuclear rings as well as the cytoplasmic filaments and the nuclear basket. Nuclear transport receptors (e.g. importins and exportins) mediate translocation of cargos through the NPC. Cargo proteins harbouring a nuclear export signal (NES) bind to exportins and Ran-GTP to form an export complex in the nucleoplasm. Nuclear export of bulk mRNA is provided by the non-karyopherin transport proteins TAP-p15 in a Ran-GTP-independent manner. Several EJC factors are known to function in mRNA export.

[Genes]
  123300158: aladin [K14320]
  Gle1 (123294043): nucleoporin GLE1 [K18723]
  Dbp80 (123291654): DEAD-box helicase Dbp80 [K18655; EC 5.6.2.7]
  Rae1 (123290895): protein Rae1 [K14298]
  Nup98-96 (123302691): nuclear pore complex protein Nup98-Nup96 [K14297]
  mbo (123300516): nuclear pore complex protein Nup88 [K14318]
  RanGAP (123295170): ran GTPase-activating protein 1 [K14319]
  lwr (123290665): SUMO-conjugating enzyme UBC9-B [K10577]
  Sumo (123295126): small ubiquitin-related modifier 2 [K12160]
  Nup160 (123305095): nuclear pore complex protein Nup160 homolog [K14303]
  Nup75 (123295022): nuclear pore complex protein Nup75 [K14304]
  Sec13 (123293947): protein SEC13 homolog [K14004]
  Nup107 (123305686): nuclear pore complex protein Nup107 [K14301]
  Nup133 (123294265): nuclear pore complex protein Nup133 [K14300]
  Nup44A (123297585): nucleoporin SEH1-A [K14299]
  Nup43 (123301773): nucleoporin Nup43 [K14305]
  Nup37 (123299144): nucleoporin Nup37 [K14302]
  Nup62 (123297376): nuclear pore glycoprotein p62 [K14306]
  Nup54 (123292116): probable nucleoporin Nup54 [K14308]
  Nup205 (123295445): nuclear pore complex protein Nup205 [K14310]
  Nup188 (123296146): nucleoporin Nup188 [K14311]
  Nup154 (123297851): nuclear pore complex protein Nup154 [K14312]
  123301581: nuclear pore complex protein Nup93-like [K14309]
  Nup35 (123301169): nucleoporin Nup35 [K14313]
  Ndc1 (123292117): nucleoporin NDC1 [K14315]
  Gp210 (123299655): nuclear pore membrane glycoprotein 210 [K14314]
  Kr-h2 (123298095): Krueppel homolog 2 [K20724]
  Mgtor (123299048): nucleoprotein TPR isoform X1 [K09291]
  Nup50 (123291615): nuclear pore complex protein Nup50 [K14295]
  123296620: nuclear pore complex protein Nup153-like isoform X1 [K14296]
  Pen (123292143): importin subunit alpha-5 [K15043]
  Kap-alpha3 (123290718): importin subunit alpha-3 isoform X1 [K23583]
  Kap-alpha1 (123290483): importin subunit alpha-7 isoform X1 [K15042]
  Fs(2)Ket (123299302): importin subunit beta isoform X1 [K14293]
  123302330: transportin-1-like isoform X1 [K18752]
  Tnpo (123296939): transportin-2 [K18752]
  Tnpo-SR (123294474): transportin-3 [K15436]
  123295345: importin-4-like [K20221]
  Karybeta3 (123292072): importin-5 [K20222]
  msk (123295023): importin-7 isoform X1 [K20223]
  Ipo9 (123302094): importin-9 [K20224]
  Impbeta11 (123300866): importin-11 [K25201]
  cdm (123304990): importin-13 [K25202]
  Snup (123300701): snurportin-1 [K13151]
  emb (123295161): exportin-1 [K14290]
  Cse1 (123297561): exportin-2 isoform X1 [K18423]
  123300964: exportin-4-like [K25203]
  Ranbp21 (123298303): exportin-5 [K14289]
  ebo (123297461): exportin-6 [K25204]
  Ranbp16 (123297641): exportin-7 isoform X1 [K18460]
  Ran (123296934): GTP-binding nuclear protein Ran [K07936]
  123291898: elongation factor 1-alpha [K03231]
  123300658: elongation factor 1-alpha-like [K03231]
  Phax (123297560): phosphorylated adapter RNA export protein [K14291]
  Cbp80 (123297478): nuclear cap-binding protein subunit 1 isoform X1 [K12882]
  Cbp20 (123306139): nuclear cap-binding protein subunit 2 isoform X1 [K12883]
  Nmd3 (123292023): 60S ribosomal export protein NMD3 [K07562]
  tsu (123305287): RNA-binding protein 8A [K12876]
  mago (123292378): protein mago nashi [K12877]
  123291826: eukaryotic initiation factor 4A-III [K13025; EC 5.6.2.7]
  Bin1 (123300645): histone deacetylase complex subunit SAP18 [K14324]
  RnpS1 (123291619): RNA-binding protein with serine-rich domain 1-B [K14325]
  Pnn (123292097): pinin [K13114]
  Ref1 (123296979): THO complex subunit 4 [K12881]
  Upf1 (123298559): regulator of nonsense transcripts 1 homolog isoform X1 [K14326; EC 5.6.2.5, 5.6.2.3]
  Upf2 (123293406): regulator of nonsense transcripts 2 [K14327]
  123294000: nuclear RNA export factor 1-like [K14284]
  123293139: nuclear RNA export factor 1-like [K14284]
  Nxt1 (123296389): NTF2-related export protein isoform X1 [K14285]
  Hel25E (123304917): ATP-dependent RNA helicase WM6 [K12812; EC 5.6.2.7]
  Pym (123293517): partner of Y14 and mago [K14294]
  Hpr1 (123297647): THO complex subunit 1 [K12878]
  tho2 (123291524): THO complex subunit 2 [K12879]
  thoc5 (123297544): THO complex subunit 5 homolog isoform X1 [K13174]
  thoc6 (123296097): THO complex subunit 6 homolog [K13175]
  thoc7 (123300233): THO complex subunit 7 homolog [K13176]
  tex (123305835): THO complex subunit 3 [K12880]

[Related pathways]
  mRNA surveillance pathway
